MapMan bin: Enzyme classification > EC_3 hydrolases > EC_3.5 hydrolase acting on carbon-nitrogen bond, other than peptide bond
Species: Arabidopsis thaliana
Database: MapMan bin assignment (PLAZA 5.0)
Identifier: 50.3.5
Parent bin: Enzyme classification > EC_3 hydrolases

Genes assigned to this bin (4):
- AQI (Peptidase M20/M25/M40 family protein)
- AT1G44180 (Peptidase M20/M25/M40 family protein)
- AT1G44820 (Peptidase M20/M25/M40 family protein)
- RIBA2 (riboflavin biosynthesis protein)
